Ubiquinone biosynthesis in Kingdonia uniflora

Class: Cofactor biosynthesis. Proteins placed by automatic annotation (unreviewed entries).

Member: 4-hydroxybenzoate polyprenyltransferase (EC 2.5.1.39). Genes: GIB67_035154 (A0A7J7LDM4)
  an all-trans-polyprenyl diphosphate + 4-hydroxybenzoate = a 4-hydroxy-3-(all-trans-polyprenyl)benzoate + diphosphate [RHEA:44504]
Member: 4-hydroxy-3-methoxy-5-polyprenylbenzoate decarboxylase (EC 4.1.1.130). Genes: GIB67_013304 (A0A7J7LQN3)
  a 4-hydroxy-3-methoxy-5-(all-trans-polyprenyl)benzoate + H(+) = a 2-methoxy-6-(all-trans-polyprenyl)phenol + CO2 [RHEA:81179]
Member: 2-methoxy-6-polyprenylphenol 4-hydroxylase (EC 1.14.15.46); 4-hydroxy-3-polyprenylbenzoate 5-hydroxylase (EC 1.14.15.45). Genes: COQ6 (GIB67_006533, A0A7J7LEU5)
  a 2-methoxy-6-(all-trans-polyprenyl)phenol + 2 reduced [2Fe-2S]-[ferredoxin] + O2 + 2 H(+) = a 2-methoxy-6-(all-trans-polyprenyl)benzene-1,4-diol + 2 oxidized [2Fe-2S]-[ferredoxin] + H2O [RHEA:81183]
  a 4-hydroxy-3-(all-trans-polyprenyl)benzoate + 2 reduced [2Fe-2S]-[ferredoxin] + O2 + 2 H(+) = a 3,4-dihydroxy-5-(all-trans-polyprenyl)benzoate + 2 oxidized [2Fe-2S]-[ferredoxin] + H2O [RHEA:81195]
Other members. Genes: GIB67_029273 (A0A7J7N8R3), GIB67_026549 (A0A7J7PC50)
